EMBL GEMs Rhodococcus kunmingensis DSM 45001: Alternate Carbon Metabolism
Organism: Rhodococcus kunmingensis DSM 45001
83 reactions and 81 genes.
The model file names no subsystems; reactions are grouped by the subsystem or pathway that their identifiers have in BiGG, VMH, KEGG or MetaCyc, so a group may be only a fragment of its pathway.

1. S-Propane-1,2-diol facilitated transport (12PPDt)
   (S)-Propane-1,2-diol [extracellular space] ⇌ (S)-Propane-1,2-diol [cytosol]
   Genes: WP_068278032.1

2. Lacaldehyde reductase (S-propane-1,2-diol forming) (LCARS), EC 1.1.1.77
   H+ + L-Lactaldehyde + NADH ⇌ (S)-Propane-1,2-diol + NAD+  (cytosol)

3. 2hh24dd hydratase (2HH24DDH1)
   H2O + 2-Hydroxyhepta-2-4-dienedioate → 2,4-Dihydroxyhept-2-enedioate  (cytosol)
   Genes: WP_068270995.1

4. 2,4-dihydroxyhept-2-ene-1,7-dioic acid aldolase (DHEDAA), EC 4.1.2.52
   2,4-Dihydroxyhept-2-enedioate → Pyruvate + Succinic semialdehyde  (cytosol)
   Genes: WP_068270575.1

5. Methylisocitrate lyase (MCITL2), EC 4.1.3.30
   Methylisocitrate ⇌ Pyruvate + Succinate  (cytosol)
   Genes: WP_068280411.1

6. 3-hydroxycinnamate hydroxylase (3HCINNMH), EC 1.14.13.127
   3-hydroxycinnamic acid + H+ + NADH + O2 → 2,3-dihydroxicinnamic acid + H2O + NAD+  (cytosol)
   Genes: WP_068275222.1

7. 2,3-dihydroxycinnamate 1,2-dioxygenase (DHCINDO), EC 1.13.11.16
   2,3-dihydroxicinnamic acid + O2 → H+ + 2-hydroxy-6-ketononatrienedioate  (cytosol)
   Genes: WP_068278394.1

8. 2-hydroxy-6-ketononotrienedioate hydrolase (HKNTDH), EC 3.7.1.14
   H2O + 2-hydroxy-6-ketononatrienedioate → Fumarate + H+ + 2-Oxopent-4-enoate  (cytosol)
   Genes: WP_068268994.1

9. 2-oxopent-4-enoate hydratase (OP4ENH), EC 4.2.1.80
   H2O + 2-Oxopent-4-enoate → 4-Hydroxy-2-oxopentanoate  (cytosol)
   Genes: WP_068270995.1 or WP_068278401.1

10. 4-hydroxy-2-oxopentanoate aldolase (HOPNTAL), EC 4.1.3.39
   4-Hydroxy-2-oxopentanoate → Acetaldehyde + Pyruvate  (cytosol)
   Genes: WP_068270999.1 or WP_068278397.1

11. Aldehyde dehydrogenase (acetaldehyde, NAD) (ALDD2x), EC 1.2.1.5
   Acetaldehyde + H2O + NAD+ → Acetate + 2 H+ + NADH  (cytosol)
   Genes: WP_068273958.1 or WP_068274544.1 or WP_068274631.1 or WP_068276637.1 or WP_068278843.1 or WP_068280910.1 or (WP_068268961.1 and WP_068276637.1)

12. Aldehyde dehydrogenase (acetaldehyde, NADP) (ALDD2y), EC 1.2.1.5
   Acetaldehyde + H2O + NADP+ → Acetate + 2 H+ + NADPH  (cytosol)
   Genes: WP_068278843.1

13. 3-(3-hydroxy-phenyl)propionate hydroxylase (3HPPPNH), EC 1.14.13.127
   3-(3-hydroxy-phenyl)propionate + H+ + NADH + O2 → 3-(2,3-Dihydroxyphenyl)propanoate + H2O + NAD+  (cytosol)
   Genes: WP_068275222.1

14. 2,3-dihydroxypheylpropionate 1,2-dioxygenase (HPPPNDO), EC 1.13.11.16
   3-(2,3-Dihydroxyphenyl)propanoate + O2 → H+ + 2-Hydroxy-6-oxonona-2,4-diene-1,9-dioate  (cytosol)
   Genes: WP_068278394.1

15. 2-hydroxy-6-ketonona-2,4-dienedioic acid hydrolase (HKNDDH), EC 3.7.1.14
   H2O + 2-Hydroxy-6-oxonona-2,4-diene-1,9-dioate → H+ + 2-Oxopent-4-enoate + Succinate  (cytosol)
   Genes: WP_068268994.1

16. 5-dehydro-D-gluconate reductase (5DGLCNR), EC 1.1.1.69
   5-Dehydro-D-gluconate + H+ + NADPH ⇌ D-Gluconate + NADP+  (cytosol)
   Genes: WP_068280392.1

17. Gluconokinase (GNK), EC 2.7.1.12
   ATP + D-Gluconate → 6-Phospho-D-gluconate + ADP + H+  (cytosol)
   Genes: WP_084435985.1

18. N-acetylglucosamine-6-phosphate deacetylase (AGDC), EC 3.5.1.25
   N-Acetyl-D-glucosamine 6-phosphate + H2O → Acetate + D-Glucosamine 6-phosphate  (cytosol)
   Genes: WP_068271232.1

19. Glucosamine-6-phosphate deaminase (G6PDA), EC 3.5.99.6
   D-Glucosamine 6-phosphate + H2O → D-Fructose 6-phosphate + Ammonium  (cytosol)
   Genes: WP_068271228.1

20. Mannose-6-phosphate isomerase (MAN6PI), EC 5.3.1.8
   D-Mannose 6-phosphate ⇌ D-Fructose 6-phosphate  (cytosol)
   Genes: WP_068278826.1

21. Alcohol dehydrogenase (methanol) (ALCD1), EC 1.1.1.244
   Methanol + NAD+ ⇌ Formaldehyde + H+ + NADH  (cytosol)
   Genes: WP_068268952.1

22. Alcohol dehydrogenase (glycerol) (ALCD19), EC 1.1.1.72
   D-Glyceraldehyde + H+ + NADH ⇌ Glycerol + NAD+  (cytosol)
   Genes: WP_068268938.1 or WP_068269551.1 or WP_068269910.1

23. Glycerol kinase (GLYK), EC 2.7.1.30
   ATP + Glycerol → ADP + Glycerol 3-phosphate + H+  (cytosol)
   Genes: WP_068280127.1

24. Alcohol dehydrogenase (butanol) (ALCD4), EC 1.1.1, 1.1.1.-
   NAD+ + Butanol ⇌ Butanal + H+ + NADH  (cytosol)
   Genes: WP_068268938.1 or WP_068268952.1

25. Aldehyde dehydrogenase (butanal, NAD) (ALDD4)
   Butanal + H2O + NAD+ → Butyrate (n-C4:0) + 2 H+ + NADH  (cytosol)
   Genes: WP_068280910.1

26. Butyraldehyde:ferredoxin oxidoreductase (BUTAFDOR)
   Butanal + H2O + Ferredoxin (oxidized form 4:2) ⇌ Butyrate (n-C4:0) + 3 H+ + Ferredoxin (reduced form 4:2)  (cytosol)

27. 3-methyl-2-oxopentanoate dehydrogenase (ferredoxin) (VOR3b)
   (S)-3-Methyl-2-oxopentanoate + CoA + Ferredoxin (oxidized form 4:2) ⇌ CO2 + H+ + 2-Methylbutanoyl-CoA + Ferredoxin (reduced form 4:2)  (cytosol)

28. Aldehyde dehydrogenase (phenylacetaldehyde, NAD) (ALDD19xr), EC 1.2.1.5
   H2O + NAD+ + Phenylacetaldehyde ⇌ 2 H+ + NADH + Phenylacetic acid  (cytosol)
   Genes: WP_068269754.1 or WP_068273723.1 or WP_068280910.1

29. Aldehyde dehydrogenase (propanal, NADP) (ALDD3y)
   H2O + NADP+ + Propanal → 2 H+ + NADPH + Propionate (n-C3:0)  (cytosol)
   Genes: WP_068278843.1

30. Arginine deiminase (ARGDr), EC 3.5.3.6
   L-Arginine + H2O → L-Citrulline + Ammonium  (cytosol)
   Genes: WP_068273687.1 or WP_084435988.1

31. D(-)-tartrate dehydratase (DTARTD), EC 4.2.1.81
   D-tartrate → H2O + Oxaloacetate  (cytosol)
   Genes: WP_068280786.1

32. 2-methylcitrate synthase (MCITS), EC 2.3.3.5
   H2O + Oxaloacetate + Propanoyl-CoA → 2-Methylcitrate + CoA + H+  (cytosol)

33. 2-methylcitrate dehydratase (MCITD), EC 4.2.1.79
   2-Methylcitrate → Cis-2-Methylaconitate + H2O  (cytosol)

34. 2-methylisocitrate dehydratase (MICITDr), EC 4.2.1.99
   Cis-2-Methylaconitate + H2O ⇌ Methylisocitrate  (cytosol)
   Genes: WP_084436136.1

35. Fructose-1-phosphate kinase (FRUK), EC 2.7.1.56
   ATP + D-Fructose 1-phosphate → ADP + D-Fructose 1,6-bisphosphate + H+  (cytosol)
   Genes: WP_068275925.1

36. Galactarate dehydratase (GALCTD), EC 4.2.1.42
   D-Galactarate → 5-Dehydro-4-deoxy-D-glucarate + H2O  (cytosol)

37. 5-dehydro-4-deoxyglucarate aldolase (GLCRAL), EC 4.1.2.20
   5-Dehydro-4-deoxy-D-glucarate → 2-Hydroxy-3-oxopropanoate + Pyruvate  (cytosol)
   Genes: WP_068270575.1

38. Hydroxypyruvate isomerase (HPYRI), EC 5.3.1.22
   Hydroxypyruvate ⇌ 2-Hydroxy-3-oxopropanoate  (cytosol)
   Genes: WP_068276894.1

39. Tartronate semialdehyde reductase (TRSARr), EC 1.1.1.60
   2-Hydroxy-3-oxopropanoate + H+ + NADH ⇌ (R)-Glycerate + NAD+  (cytosol)
   Genes: WP_068268958.1 or WP_068273623.1 or WP_068278483.1 or WP_084436010.1

40. Galactokinase (GALKr), EC 2.7.1.6
   ATP + D-Galactose ⇌ ADP + Alpha-D-Galactose 1-phosphate + H+  (cytosol)
   Genes: WP_084436001.1

41. Galactitol-1-phosphate dehydrogenase (GLTPD), EC 1.1.1.251, 1.1.1.
   Galactitol 1-phosphate + NAD+ ⇌ H+ + NADH + D-Tagatose 6-phosphate  (cytosol)

42. Phosphofructokinase (PFK_2), EC 2.7.1.56
   ATP + D-Tagatose 6-phosphate → ADP + H+ + D-Tagatose 1,6-biphosphate  (cytosol)
   Genes: WP_068269378.1

43. Tagatose-bisphosphate aldolase (TGBPA), EC 4.1.2.40
   D-Tagatose 1,6-biphosphate ⇌ Dihydroxyacetone phosphate + Glyceraldehyde 3-phosphate  (cytosol)

44. Hexokinase (D-fructose:ATP) (HEX7), EC 2.7.1.4
   ATP + D-Fructose → ADP + D-Fructose 6-phosphate + H+  (cytosol)

45. B-galactosidase (LACZpp), EC 3.2.1.23
   H2O + Lactose → D-Galactose + D-Glucose  (periplasm)

46. Lactaldehyde dehydrogenase (LCADi), EC 1.2.1.22
   H2O + L-Lactaldehyde + NAD+ → 2 H+ + L-Lactate + NADH  (cytosol)
   Genes: WP_068269551.1 or WP_068273958.1 or WP_068278843.1 or WP_068280910.1

47. Methylmalonyl-CoA mutase (MMM2), EC 5.4.99.2
   Succinyl-CoA → (R)-Methylmalonyl-CoA  (cytosol)
   Genes: (WP_068273009.1 and WP_068273011.1) or (WP_068275348.1 and WP_068275350.1)

48. Methylmalonyl-CoA epimerase (MME), EC 5.1.99.1
   (R)-Methylmalonyl-CoA ⇌ (S)-Methylmalonyl-CoA  (cytosol)
   Genes: WP_068278682.1 or WP_068278816.1

49. Methylmalonyl-CoA decarboxylase (MMCD), EC 4.1.1.9
   H+ + (S)-Methylmalonyl-CoA → CO2 + Propanoyl-CoA  (cytosol)

50. 2-Oxobutanoate formate lyase (OBTFL), EC 2.3.1.54
   2-Oxobutanoate + CoA → Formate + Propanoyl-CoA  (cytosol)
   Genes: WP_068275469.1 or (WP_068275469.1 and WP_084436292.1)

51. Formyl-CoA Transferase (FORCT), EC 2.8.3.16
   Formyl-CoA + Oxalate ⇌ Formate + Oxalyl-CoA  (cytosol)
   Genes: WP_068275418.1

52. Oxalyl-CoA decarboxylase (OXCDC), EC 4.1.1.8
   H+ + Oxalyl-CoA → CO2 + Formyl-CoA  (cytosol)

53. Ring 1,2-phenylacetyl-CoA epoxidase (NADPH) (PACCOAE)
   H+ + NADPH + O2 + Phenylacetyl-CoA → H2O + NADP+ + Ring 1,2-epoxyphenylacetyl-CoA  (cytosol)

54. Ring 1,2-epoxyphenylacetyl-CoA isomerase (oxepin-CoA forming) (REPHACCOAI)
   Ring 1,2-epoxyphenylacetyl-CoA ⇌ 2-oxepin-2(3H)-ylideneacetyl-CoA  (cytosol)
   Genes: WP_068274046.1

55. Oxepin-CoA hydrolase/ 3-oxo-5,6-dehydrosuberyl-CoA semialdehyde dehydrogenase (NADP+) (OXCOAHDH)
   2-oxepin-2(3H)-ylideneacetyl-CoA + 2 H2O + NADP+ → 3-oxo-5,6-dehydrosuberyl-CoA + 2 H+ + NADPH  (cytosol)
   Genes: WP_068278509.1

56. 3-oxo-5,6-dehydrosuberyl-CoA thiolase (OXDHCOAT), EC 2.3.1.223
   3-oxo-5,6-dehydrosuberyl-CoA + CoA → 2,3-dehydroadipyl-CoA + Acetyl-CoA  (cytosol)
   Genes: WP_068274046.1 and WP_068280525.1

57. 2,3-dehydroadipyl-CoA hydratase (DHACOAH), EC 4.2.1.17
   2,3-dehydroadipyl-CoA + H2O ⇌ (3S)-3-Hydroxyadipyl-CoA  (cytosol)
   Genes: WP_068279547.1 or WP_068280137.1

58. 3-hydroxyadipyl-CoA dehydrogenase (NAD+) (HADPCOADH3), EC 1.1.1.35
   (3S)-3-Hydroxyadipyl-CoA + NAD+ ⇌ H+ + NADH + 3-Oxoadipyl-CoA  (cytosol)

59. Phosphoglycolate phosphatase (PGLYCP), EC 3.1.3.18
   2-Phosphoglycolate + H2O → Glycolate + Phosphate  (cytosol)
   Genes: WP_068269712.1 or WP_068273891.1

60. Glycolate oxidase (GLYCTO2)
   Glycolate + Ubiquinone-8 → Glyoxylate + Ubiquinol-8  (cytosol)
   Genes: WP_068280618.1

61. Glycolate oxidase (GLYCTO3)
   Glycolate + Menaquinone 8 → Glyoxylate + Menaquinol 8  (cytosol)
   Genes: WP_068280618.1

62. Glycolate oxidase (GLYCTO4)
   2-Demethylmenaquinone 8 + Glycolate → 2-Demethylmenaquinol 8 + Glyoxylate  (cytosol)
   Genes: WP_068280618.1

63. Phosphoglucomutase (PGMT), EC 5.4.2.5
   D-Glucose 1-phosphate ⇌ D-Glucose 6-phosphate  (cytosol)
   Genes: WP_068270021.1

64. Alpha,alpha-trehalose-phosphate synthase (UDP-forming) (TRE6PS), EC 2.4.1.15
   D-Glucose 6-phosphate + UDPglucose → H+ + Alpha,alpha'-Trehalose 6-phosphate + UDP  (cytosol)
   Genes: WP_068270170.1

65. Trehalose-phosphatase (TRE6PP), EC 3.1.3.12
   H2O + Alpha,alpha'-Trehalose 6-phosphate → Phosphate + Trehalose  (cytosol)
   Genes: WP_068279278.1

66. Maltose trehalose isomerase (MTI), EC 5.4.99.16
   Trehalose ⇌ Maltose  (cytosol)
   Genes: WP_068281018.1 or WP_084436896.1

67. Amylomaltase (maltotriose) (AMALT1), EC 2.4.1.25
   Maltose + Maltotriose → D-Glucose + Maltotetraose  (cytosol)
   Genes: WP_068271330.1

68. Amylomaltase (maltotetraose) (AMALT2), EC 2.4.1.25
   Maltose + Maltotetraose → D-Glucose + Maltopentaose  (cytosol)
   Genes: WP_068271330.1

69. Amylomaltase (maltopentaose) (AMALT3), EC 2.4.1.25
   Maltose + Maltopentaose → D-Glucose + Maltohexaose  (cytosol)
   Genes: WP_068271330.1

70. Amylomaltase (maltohexaose) (AMALT4), EC 2.4.1.25
   Maltose + Maltohexaose → D-Glucose + Maltoheptaose  (cytosol)
   Genes: WP_068271330.1

71. Maltooligosyltrehalose synthase (maltopentaose) (MOTS2)
   Maltopentaose → Maltotriosyltrehalose  (cytosol)

72. Maltooligosyltrehalose trehalohydrolase (maltotriosyltrehalose) (MOTH2)
   H2O + Maltotriosyltrehalose → Maltotriose + Trehalose  (cytosol)

73. Maltodextrin glucosidase (maltotriose) (MLTG1), EC 3.2.1.20
   H2O + Maltotriose → D-Glucose + Maltose  (cytosol)

74. Phosphomannomutase (PMANM), EC 5.4.2.8
   D-Mannose 1-phosphate ⇌ D-Mannose 6-phosphate  (cytosol)
   Genes: WP_068272118.1 or WP_084436711.1 or WP_084436845.1

75. Mannose 6-phosphate phosphatase (MN6PP)
   H2O + D-Mannose 6-phosphate → D-Mannose + Phosphate  (cytosol)
   Genes: WP_084436875.1

76. Hexokinase (D-mannose:ATP) (HEX4), EC 2.7.1.7
   ATP + D-Mannose → ADP + H+ + D-Mannose 6-phosphate  (cytosol)

77. Phosphopentomutase 2 (deoxyribose) (PPM2), EC 5.4.2.7
   2-Deoxy-D-ribose 1-phosphate ⇌ 2-Deoxy-D-ribose 5-phosphate  (cytosol)

78. Deoxyribose-phosphate aldolase (DRPA), EC 4.1.2.4
   2-Deoxy-D-ribose 5-phosphate → Acetaldehyde + Glyceraldehyde 3-phosphate  (cytosol)
   Genes: WP_068278410.1

79. Ribokinase (RBK), EC 2.7.1.15
   ATP + D-Ribose → ADP + H+ + Alpha-D-Ribose 5-phosphate  (cytosol)
   Genes: WP_068269249.1

80. Taurine dioxygenase (TAUDO), EC 1.14.11.17
   2-Oxoglutarate + O2 + Taurine → Aminoacetaldehyde + CO2 + H+ + Sulfite + Succinate  (cytosol)
   Genes: WP_068269372.1 or WP_068273452.1 or WP_068273454.1 or WP_084436675.1

81. UDPglucose 4-epimerase (UDPG4E), EC 5.1.3.2
   UDPglucose ⇌ UDPgalactose  (cytosol)
   Genes: WP_068269742.1 or WP_068272025.1 or WP_068273394.1 or WP_068276519.1 or WP_068277260.1 or WP_068281032.1 or WP_084435915.1

82. Xylose isomerase (XYLI1), EC 5.3.1.5
   D-Xylose ⇌ D-Xylulose  (cytosol)

83. Xylulokinase (XYLK), EC 2.7.1.17
   ATP + D-Xylulose → ADP + H+ + D-Xylulose 5-phosphate  (cytosol)

Genes: WP_068278032.1, WP_068270995.1, WP_068275222.1, WP_068280392.1, WP_068271232.1, WP_068268952.1, WP_068268938.1, WP_068269551.1, WP_068269910.1, WP_068269754.1, WP_068273723.1, WP_068280910.1, WP_068273958.1, WP_068274544.1, WP_068274631.1, WP_068276637.1, WP_068278843.1, WP_068268961.1, WP_068271330.1, WP_068273687.1, WP_084435988.1, WP_068279547.1, WP_068280137.1, WP_068278394.1, WP_068270575.1, WP_068278410.1, WP_068280786.1, WP_068275418.1, WP_068275925.1, WP_068271228.1, WP_084436001.1, WP_068280618.1, WP_068280127.1, WP_084435985.1, WP_068268994.1, WP_068270999.1, WP_068278397.1, WP_068276894.1, WP_068278826.1, WP_068280411.1, WP_084436136.1, WP_068278682.1, WP_068278816.1, WP_068273009.1, WP_068273011.1, WP_068275348.1, WP_068275350.1, WP_084436875.1, WP_068281018.1, WP_084436896.1, WP_068275469.1, WP_084436292.1, WP_068278401.1, WP_068278509.1, WP_068274046.1, WP_068280525.1, WP_068269378.1, WP_068269712.1, WP_068273891.1, WP_068270021.1, WP_068272118.1, WP_084436711.1, WP_084436845.1, WP_068269249.1, WP_068269372.1, WP_068273452.1, WP_068273454.1, WP_084436675.1, WP_068279278.1, WP_068270170.1, WP_068268958.1, WP_068273623.1, WP_068278483.1, WP_084436010.1, WP_068269742.1, WP_068272025.1, WP_068273394.1, WP_068276519.1, WP_068277260.1, WP_068281032.1, WP_084435915.1